Dimethylallyl diphosphate biosynthesis in Callaeas wilsoni

Class: Isoprenoid biosynthesis. Proteins placed by automatic annotation (unreviewed entries).

Sub-pathway: dimethylallyl diphosphate from isopentenyl diphosphate
Step 1 of 1: isopentenyl-diphosphate Delta-isomerase (EC 5.3.3.2). Genes: Idi1 (CALWIL_R13876, A0A7L4LEZ5)
  isopentenyl diphosphate = dimethylallyl diphosphate [RHEA:23284]
